One subsystem of EMBL GEMs Dietzia timorensis ID05 A0528, a genome-scale metabolic model of Dietzia timorensis ID05 A0528: 66 reactions and 46 genes.
The model file names no subsystems; reactions are grouped by the subsystem or pathway that their identifiers have in BiGG, VMH, KEGG or MetaCyc, so a group may be only a fragment of its pathway.

1. 3-hydroxycinnamate hydroxylase, EC 1.14.13.127
   3-hydroxycinnamic acid + H+ + NADH + O2 -> 2,3-dihydroxicinnamic acid + H2O + NAD+  (cytosol)
   Genes: WP_067472911.1

2. 2,3-dihydroxycinnamate 1,2-dioxygenase, EC 1.13.11.16
   2,3-dihydroxicinnamic acid + O2 -> H+ + 2-hydroxy-6-ketononatrienedioate  (cytosol)
   Genes: WP_006897066.1

3. 2-hydroxy-6-ketononotrienedioate hydrolase, EC 3.7.1.14
   H2O + 2-hydroxy-6-ketononatrienedioate -> Fumarate + H+ + 2-Oxopent-4-enoate  (cytosol)
   Genes: WP_082908261.1

4. 2-oxopent-4-enoate hydratase, EC 4.2.1.80
   H2O + 2-Oxopent-4-enoate -> 4-Hydroxy-2-oxopentanoate  (cytosol)
   Genes: WP_067474531.1

5. 4-hydroxy-2-oxopentanoate aldolase, EC 4.1.3.39
   4-Hydroxy-2-oxopentanoate -> Acetaldehyde + Pyruvate  (cytosol)
   Genes: WP_067474536.1

6. Aldehyde dehydrogenase (acetaldehyde, NAD), EC 1.2.1.5
   Acetaldehyde + H2O + NAD+ -> Acetate + 2 H+ + NADH  (cytosol)
   Genes: WP_006897513.1 or WP_067472237.1 or WP_067477518.1 or WP_067477742.1

7. Aldehyde dehydrogenase (acetaldehyde, NADP), EC 1.2.1.5
   Acetaldehyde + H2O + NADP+ -> Acetate + 2 H+ + NADPH  (cytosol)
   Genes: WP_067472237.1

8. Methylisocitrate lyase, EC 4.1.3.30
   Methylisocitrate <-> Pyruvate + Succinate  (cytosol)
   Genes: WP_067474713.1

9. 3-(3-hydroxy-phenyl)propionate hydroxylase, EC 1.14.13.127
   3-(3-hydroxy-phenyl)propionate + H+ + NADH + O2 -> 3-(2,3-Dihydroxyphenyl)propanoate + H2O + NAD+  (cytosol)
   Genes: WP_067472911.1

10. 2,3-dihydroxypheylpropionate 1,2-dioxygenase, EC 1.13.11.16
   3-(2,3-Dihydroxyphenyl)propanoate + O2 -> H+ + 2-Hydroxy-6-oxonona-2,4-diene-1,9-dioate  (cytosol)
   Genes: WP_006897066.1

11. 2-hydroxy-6-ketonona-2,4-dienedioic acid hydrolase, EC 3.7.1.14
   H2O + 2-Hydroxy-6-oxonona-2,4-diene-1,9-dioate -> H+ + 2-Oxopent-4-enoate + Succinate  (cytosol)
   Genes: WP_082908261.1

12. 5-dehydro-D-gluconate reductase, EC 1.1.1.69
   5-Dehydro-D-gluconate + H+ + NADPH <-> D-Gluconate + NADP+  (cytosol)
   Genes: WP_067474666.1

13. Alcohol dehydrogenase (methanol), EC 1.1.1.244
   Methanol + NAD+ <-> Formaldehyde + H+ + NADH  (cytosol)
   Genes: WP_067470663.1

14. Alcohol dehydrogenase (glycerol), EC 1.1.1.72
   D-Glyceraldehyde + H+ + NADH <-> Glycerol + NAD+  (cytosol)
   Genes: WP_006897512.1 or WP_067470659.1 or WP_067474478.1

15. Glycerol kinase, EC 2.7.1.30
   ATP + Glycerol -> ADP + Glycerol 3-phosphate + H+  (cytosol)
   Genes: WP_067477898.1

16. Glycerol-3-phosphatase, EC 3.1.3.21
   Glycerol 3-phosphate + H2O -> Glycerol + Phosphate  (cytosol)
   Genes: WP_067476462.1

17. Alcohol dehydrogenase (butanol), EC 1.1.1, 1.1.1.-
   NAD+ + Butanol <-> Butanal + H+ + NADH  (cytosol)
   Genes: WP_067470659.1 or WP_067470663.1

18. Aldehyde dehydrogenase (butanal, NAD)
   Butanal + H2O + NAD+ -> Butyrate (n-C4:0) + 2 H+ + NADH  (cytosol)
   Genes: WP_006897513.1

19. Aldehyde dehydrogenase (phenylacetaldehyde, NAD), EC 1.2.1.5
   H2O + NAD+ + Phenylacetaldehyde <-> 2 H+ + NADH + Phenylacetic acid  (cytosol)
   Genes: WP_006897513.1

20. Aldehyde dehydrogenase (propanal, NADP)
   H2O + NADP+ + Propanal -> 2 H+ + NADPH + Propionate (n-C3:0)  (cytosol)
   Genes: WP_067472237.1

21. Alkaline phosphatase, EC 3.1.3.2
   Dihydroxyacetone phosphate + H2O -> Dihydroxyacetone + Phosphate  (cytosol)
   Genes: WP_067475678.1

22. 2,4-dihydroxyhept-2-ene-1,7-dioic acid aldolase, EC 4.1.2.52
   2,4-Dihydroxyhept-2-enedioate -> Pyruvate + Succinic semialdehyde  (cytosol)

23. Formyl-CoA Transferase, EC 2.8.3.16
   Formyl-CoA + Oxalate <-> Formate + Oxalyl-CoA  (cytosol)
   Genes: WP_067478363.1

24. Fructose-1-phosphate kinase, EC 2.7.1.56
   ATP + D-Fructose 1-phosphate -> ADP + D-Fructose 1,6-bisphosphate + H+  (cytosol)
   Genes: WP_067471939.1

25. Lactaldehyde dehydrogenase, EC 1.2.1.22
   H2O + L-Lactaldehyde + NAD+ -> 2 H+ + L-Lactate + NADH  (cytosol)
   Genes: WP_006897513.1 or WP_067472237.1 or WP_067474478.1

26. Maltodextrin glucosidase (maltoheptaose), EC 3.2.1.20
   H2O + Maltoheptaose -> D-Glucose + Maltohexaose  (cytosol)
   Genes: WP_075845008.1

27. Xylose isomerase, EC 5.3.1.5
   D-Glucose <-> D-Fructose  (cytosol)

28. Hexokinase (D-fructose:ATP), EC 2.7.1.4
   ATP + D-Fructose -> ADP + D-Fructose 6-phosphate + H+  (cytosol)

29. D-fructose 6-phosphate phosphatase
   D-Fructose 6-phosphate + H2O -> D-Fructose + Phosphate  (cytosol)
   Genes: WP_067476462.1

30. Mannose-6-phosphate isomerase, EC 5.3.1.8
   D-Mannose 6-phosphate <-> D-Fructose 6-phosphate  (cytosol)
   Genes: WP_067474810.1

31. Maltodextrin glucosidase (maltohexaose), EC 3.2.1.20
   H2O + Maltohexaose -> D-Glucose + Maltopentaose  (cytosol)
   Genes: WP_075845008.1

32. Maltodextrin glucosidase (maltopentaose), EC 3.2.1.74
   H2O + Maltopentaose -> D-Glucose + Maltotetraose  (cytosol)
   Genes: WP_075845008.1

33. Maltodextrin glucosidase (maltotetraose)
   H2O + Maltotetraose -> D-Glucose + Maltotriose  (cytosol)
   Genes: WP_075845008.1

34. Maltodextrin glucosidase (maltotriose), EC 3.2.1.20
   H2O + Maltotriose -> D-Glucose + Maltose  (cytosol)
   Genes: WP_075845008.1

35. Methylmalonyl-CoA mutase, EC 5.4.99.2
   Succinyl-CoA -> (R)-Methylmalonyl-CoA  (cytosol)
   Genes: WP_067471140.1 and WP_082908306.1

36. Methylmalonyl-CoA epimerase, EC 5.1.99.1
   (R)-Methylmalonyl-CoA <-> (S)-Methylmalonyl-CoA  (cytosol)
   Genes: WP_067472069.1 or WP_067475663.1

37. Methylmalonyl-CoA decarboxylase, EC 4.1.1.9
   H+ + (S)-Methylmalonyl-CoA -> CO2 + Propanoyl-CoA  (cytosol)

38. 2-methylcitrate synthase, EC 2.3.3.5
   H2O + Oxaloacetate + Propanoyl-CoA -> 2-Methylcitrate + CoA + H+  (cytosol)

39. 2-methylcitrate dehydratase, EC 4.2.1.79
   2-Methylcitrate -> Cis-2-Methylaconitate + H2O  (cytosol)

40. 2-methylisocitrate dehydratase, EC 4.2.1.99
   Cis-2-Methylaconitate + H2O <-> Methylisocitrate  (cytosol)
   Genes: WP_067473682.1

41. Ring 1,2-phenylacetyl-CoA epoxidase (NADPH)
   H+ + NADPH + O2 + Phenylacetyl-CoA -> H2O + NADP+ + Ring 1,2-epoxyphenylacetyl-CoA  (cytosol)

42. Ring 1,2-epoxyphenylacetyl-CoA isomerase (oxepin-CoA forming)
   Ring 1,2-epoxyphenylacetyl-CoA <-> 2-oxepin-2(3H)-ylideneacetyl-CoA  (cytosol)
   Genes: WP_067477505.1 or WP_082908666.1

43. Oxepin-CoA hydrolase/ 3-oxo-5,6-dehydrosuberyl-CoA semialdehyde dehydrogenase (NADP+)
   2-oxepin-2(3H)-ylideneacetyl-CoA + 2 H2O + NADP+ -> 3-oxo-5,6-dehydrosuberyl-CoA + 2 H+ + NADPH  (cytosol)
   Genes: WP_067476334.1

44. 3-oxo-5,6-dehydrosuberyl-CoA thiolase, EC 2.3.1.223
   3-oxo-5,6-dehydrosuberyl-CoA + CoA -> 2,3-dehydroadipyl-CoA + Acetyl-CoA  (cytosol)
   Genes: (WP_067471448.1 and WP_082908666.1) or (WP_067475030.1 and WP_067477505.1) or (WP_067475030.1 and WP_082908666.1)

45. 2,3-dehydroadipyl-CoA hydratase, EC 4.2.1.17
   2,3-dehydroadipyl-CoA + H2O <-> (3S)-3-Hydroxyadipyl-CoA  (cytosol)
   Genes: WP_039867704.1

46. 3-hydroxyadipyl-CoA dehydrogenase (NAD+), EC 1.1.1.35
   (3S)-3-Hydroxyadipyl-CoA + NAD+ <-> H+ + NADH + 3-Oxoadipyl-CoA  (cytosol)

47. Phosphoglycolate phosphatase, EC 3.1.3.18
   2-Phosphoglycolate + H2O -> Glycolate + Phosphate  (cytosol)
   Genes: WP_067472620.1

48. Glycolate oxidase
   Glycolate + Ubiquinone-8 -> Glyoxylate + Ubiquinol-8  (cytosol)
   Genes: WP_067473665.1

49. Glycolate oxidase
   Glycolate + Menaquinone 8 -> Glyoxylate + Menaquinol 8  (cytosol)
   Genes: WP_067473665.1

50. Glycolate oxidase
   2-Demethylmenaquinone 8 + Glycolate -> 2-Demethylmenaquinol 8 + Glyoxylate  (cytosol)
   Genes: WP_067473665.1

51. Phosphoglucomutase, EC 5.4.2.5
   D-Glucose 1-phosphate <-> D-Glucose 6-phosphate  (cytosol)
   Genes: WP_067473777.1

52. Alpha,alpha-trehalose-phosphate synthase (UDP-forming), EC 2.4.1.15
   D-Glucose 6-phosphate + UDPglucose -> H+ + Alpha,alpha'-Trehalose 6-phosphate + UDP  (cytosol)
   Genes: WP_067472673.1

53. Trehalose-6-phosphate hydrolase, EC 3.2.1.93
   H2O + Alpha,alpha'-Trehalose 6-phosphate -> D-Glucose 6-phosphate + D-Glucose  (cytosol)
   Genes: WP_075845008.1

54. Phosphomannomutase, EC 5.4.2.8
   D-Mannose 1-phosphate <-> D-Mannose 6-phosphate  (cytosol)
   Genes: WP_067475179.1 or WP_075844860.1

55. Mannose 6-phosphate phosphatase
   H2O + D-Mannose 6-phosphate -> D-Mannose + Phosphate  (cytosol)
   Genes: WP_067476462.1 or WP_082908654.1

56. Hexokinase (D-mannose:ATP), EC 2.7.1.7
   ATP + D-Mannose -> ADP + H+ + D-Mannose 6-phosphate  (cytosol)

57. Phosphopentomutase 2 (deoxyribose), EC 5.4.2.7
   2-Deoxy-D-ribose 1-phosphate <-> 2-Deoxy-D-ribose 5-phosphate  (cytosol)

58. Deoxyribose-phosphate aldolase, EC 4.1.2.4
   2-Deoxy-D-ribose 5-phosphate -> Acetaldehyde + Glyceraldehyde 3-phosphate  (cytosol)
   Genes: WP_067473574.1

59. Sucrose hydrolyzing enzyme, EC 3.2.1.48
   H2O + Sucrose -> D-Fructose + D-Glucose  (cytosol)
   Genes: WP_075845008.1

60. Taurine dioxygenase, EC 1.14.11.17
   2-Oxoglutarate + O2 + Taurine -> Aminoacetaldehyde + CO2 + H+ + Sulfite + Succinate  (cytosol)
   Genes: WP_082908690.1

61. Tartronate semialdehyde reductase, EC 1.1.1.60
   2-Hydroxy-3-oxopropanoate + H+ + NADH <-> (R)-Glycerate + NAD+  (cytosol)
   Genes: WP_067477623.1

62. UDPglucose 4-epimerase, EC 5.1.3.2
   UDPglucose <-> UDPgalactose  (cytosol)
   Genes: WP_067471624.1 or WP_067472346.1 or WP_082908737.1

63. Xylose isomerase, EC 5.3.1.5
   D-Xylose <-> D-Xylulose  (cytosol)

64. Xylulokinase, EC 2.7.1.17
   ATP + D-Xylulose -> ADP + H+ + D-Xylulose 5-phosphate  (cytosol)

65. Ribose 5-phosphate phosphatase
   H2O + Alpha-D-Ribose 5-phosphate -> Phosphate + D-Ribose  (cytosol)
   Genes: WP_067476462.1

66. Ribokinase, EC 2.7.1.15
   ATP + D-Ribose -> ADP + H+ + Alpha-D-Ribose 5-phosphate  (cytosol)

Subsystem: Alternate Carbon Metabolism